Folate biosynthesis in Lactobacillus acidophilus NCFM

Genome GCF_000011985.1 (Bacilli); 3 of 9 orthologous groups present.

- NIF3, GTP cyclohydrolase II (COG0327; EC 3.5.4.16): LBA_RS05945 (WP_003547612.1, 265 aa)
  GTP + H2O = 7,8-dihydroneopterin 3'-triphosphate + formate + H(+)
- FolC, Folylpolyglutamate synthase/Dihydrofolate synthase (COG0285; EC 6.3.2.12;EC 6.3.2.17): LBA_RS04070 (WP_011254253.1, 423 aa)
  7,8-dihydropteroate + L-glutamate + ATP = 7,8-dihydrofolate + ADP + phosphate + H(+); (6S)-5,6,7,8-tetrahydrofolyl-(gamma-L-Glu)(n) + L-glutamate + ATP = (6S)-5,6,7,8-tetrahydrofolyl-(gamma-L-Glu)(n+1) + ADP + phosphate + H(+)
- FolA, Dihydrofolate reductase (COG0262; EC 1.5.1.3): LBA_RS04600 (WP_003546982.1, 167 aa)
  (6S)-5,6,7,8-tetrahydrofolate + NADP(+) = 7,8-dihydrofolate + NADPH + H(+)
Not found in this genome: FolE (COG0302), FolE2 (COG1469), PhoA (COG1785), FolB (COG1539), FolK (COG0801), FolP (COG0294)
